Organism: Staphylococcus argenteus. Proteins placed by automatic annotation (unreviewed entries).

Member: transketolase (EC 2.2.1.1). Genes: tkt (BN1326_60461, A0A7U7JUE0)
  D-sedoheptulose 7-phosphate + D-glyceraldehyde 3-phosphate = aldehydo-D-ribose 5-phosphate + D-xylulose 5-phosphate [RHEA:10508]

Pathway: Calvin cycle (carbohydrate biosynthesis) in Staphylococcus argenteus.
